Pyridoxine 5'-phosphate biosynthesis in Ciconia maguari

Class: Cofactor biosynthesis. Proteins placed by automatic annotation (unreviewed entries).

Sub-pathway: pyridoxine 5'-phosphate from D-erythrose 4-phosphate
Step 3 of 5: phosphoserine transaminase (EC 2.6.1.52). Genes: Psat1 (CICMAG_R09745, A0A7L0BFH4)
  O-phospho-L-serine + 2-oxoglutarate = 3-phosphooxypyruvate + L-glutamate [RHEA:14329]
